A KEGG organism pathway
Organism: Kosakonia calanthes (Prokaryotes > Bacteria > Enterobacteria > Kosakonia)
The steps and any description are KEGG's general ones. This genome's genes are matched to them by orthology.
Only part of this genome's gene assignments is listed here.

[Reactions]
- (S)-3-Hydroxy-3-methylglutaryl-CoA => Acetoacetate + Acetyl-CoA. (S)-3-Hydroxy-3-methylglutaryl-CoA <=> Acetyl-CoA + Acetoacetate (R01360, EC 4.1.3.4). Catalysed by hydroxymethylglutaryl-CoA lyase: AAEY27_11395.
- Succinate semialdehyde => Succinate. Succinate semialdehyde + NAD+ + H2O <=> Succinate + NADH + H+ (R00713, EC 1.2.1.16, 1.2.1.24). Catalysed by succinate-semialdehyde dehydrogenase: sad (AAEY27_11835).
- Succinate semialdehyde => Succinate. Succinate semialdehyde + NADP+ + H2O <=> Succinate + NADPH + H+ (R00714, EC 1.2.1.16). Catalysed by succinate-semialdehyde dehydrogenase: sad.
- Succinate <=> Fumarate. Quinone + Succinate <=> Hydroquinone + Fumarate (R02164, EC 1.3.5.1). Catalysed by succinate dehydrogenase flavoprotein subunit: sdhA (AAEY27_15270); succinate dehydrogenase iron-sulfur subunit: sdhB (AAEY27_15265); succinate dehydrogenase cytochrome b subunit: sdhC (AAEY27_15280); succinate dehydrogenase membrane anchor subunit: sdhD (AAEY27_15275); succinate dehydrogenase flavoprotein subunit: frdA (AAEY27_19980); succinate dehydrogenase subunit C: frdC (AAEY27_19990); succinate dehydrogenase subunit D: frdD (AAEY27_19995).
- Pyruvate => Acetyl-CoA. Acetyl-CoA + Formate <=> CoA + Pyruvate (R00212, EC 2.3.1.54). Catalysed by formate C-acetyltransferase: pflB (AAEY27_14340).
- Pyruvate => (S)-2-Acetolactate. (S)-2-Acetolactate + CO2 <=> 2 Pyruvate (R00226, EC 2.2.1.6). Catalysed by acetolactate synthase I/III small subunit: ilvN (AAEY27_00180), ilvN (AAEY27_18315); acetolactate synthase II small subunit: ilvM (AAEY27_21445).
- (S)-2-Acetolactate => (R)-Acetoin. (S)-2-Acetolactate <=> (R)-Acetoin + CO2 (R02948, EC 4.1.1.5). Catalysed by acetolactate decarboxylase: budA (AAEY27_03805).
- Pyruvate => Acetyl-CoA. 2 Reduced ferredoxin + Acetyl-CoA + CO2 + 2 H+ <=> 2 Oxidized ferredoxin + Pyruvate + CoA (R01196, EC 1.2.7.1). Catalysed by pyruvate-ferredoxin/flavodoxin oxidoreductase: nifJ (AAEY27_10960).
- Butanal => Butanoyl-CoA. Butanal + CoA + NAD+ <=> Butanoyl-CoA + NADH + H+ (R01172, EC 1.2.1.10). Catalysed by acetaldehyde dehydrogenase / alcohol dehydrogenase: adhE (AAEY27_10585).
- Crotonoyl-CoA <=> (S)-3-Hydroxybutanoyl-CoA. (S)-3-Hydroxybutanoyl-CoA <=> Crotonoyl-CoA + H2O (R03026, EC 4.2.1.17). Catalysed by 3-hydroxyacyl-CoA dehydrogenase / enoyl-CoA hydratase / 3-hydroxybutyryl-CoA epimerase: fadJ (AAEY27_07100); 3-hydroxyacyl-CoA dehydrogenase / enoyl-CoA hydratase / 3-hydroxybutyryl-CoA epimerase / enoyl-CoA isomerase: fadB (AAEY27_21075).
- (S)-3-Hydroxybutanoyl-CoA <=> Acetoacetyl-CoA. (S)-3-Hydroxybutanoyl-CoA + NAD+ <=> Acetoacetyl-CoA + NADH + H+ (R01975, EC 1.1.1.35). Catalysed by 3-hydroxyacyl-CoA dehydrogenase / enoyl-CoA hydratase / 3-hydroxybutyryl-CoA epimerase: fadJ; 3-hydroxyacyl-CoA dehydrogenase / enoyl-CoA hydratase / 3-hydroxybutyryl-CoA epimerase / enoyl-CoA isomerase: fadB.
- (S)-3-Hydroxybutanoyl-CoA <=> (R)-3-Hydroxybutanoyl-CoA (R03276, EC 5.1.2.3). Catalysed by 3-hydroxyacyl-CoA dehydrogenase / enoyl-CoA hydratase / 3-hydroxybutyryl-CoA epimerase: fadJ; 3-hydroxyacyl-CoA dehydrogenase / enoyl-CoA hydratase / 3-hydroxybutyryl-CoA epimerase / enoyl-CoA isomerase: fadB.

The pathway described above: Butanoate metabolism - Kosakonia calanthes
KEGG pathway kca00650
Class: Metabolism > Carbohydrate metabolism
